CDP-diacylglycerol biosynthesis in Methylobacterium nonmethylotrophicum

Class: Phospholipid metabolism. Proteins placed by automatic annotation (unreviewed entries).

Sub-pathway: CDP-diacylglycerol from sn-glycerol 3-phosphate
Step 3 of 3: phosphatidate cytidylyltransferase (EC 2.7.7.41). Genes: EU555_12235 (A0A4Z0NRL8)
  a 1,2-diacyl-sn-glycero-3-phosphate + CTP + H(+) = a CDP-1,2-diacyl-sn-glycerol + diphosphate [RHEA:16229]
